Peptidoglycan biosynthesis in Granulicella tundricola MP5ACTX9

Class: Cell wall biogenesis. Proteins placed by automatic annotation (unreviewed entries).

Member: D-alanine--D-alanine ligase (EC 6.3.2.4). Genes: ddl (AciX9_0340, E8WWT4)
  2 D-alanine + ATP = D-alanyl-D-alanine + ADP + phosphate + H(+) [RHEA:11224]
Member: UDP-N-acetylmuramate dehydrogenase (EC 1.3.1.98). Genes: murB (AciX9_1782, E8WZE2)
  UDP-N-acetyl-alpha-D-muramate + NADP(+) = UDP-N-acetyl-3-O-(1-carboxyvinyl)-alpha-D-glucosamine + NADPH + H(+) [RHEA:12248]
Member: glutamate racemase (EC 5.1.1.3). Genes: murI (AciX9_1297, E8X595)
  L-glutamate = D-glutamate [RHEA:12813]
Member: UDP-N-acetylmuramoyl-L-alanine--D-glutamate ligase (EC 6.3.2.9). Genes: murD (AciX9_2712, E8WX94)
  UDP-N-acetyl-alpha-D-muramoyl-L-alanine + D-glutamate + ATP = UDP-N-acetyl-alpha-D-muramoyl-L-alanyl-D-glutamate + ADP + phosphate + H(+) [RHEA:16429]
Member: UDP-N-acetylglucosamine 1-carboxyvinyltransferase (EC 2.5.1.7). Genes: murA (AciX9_2265, E8X379)
  phosphoenolpyruvate + UDP-N-acetyl-alpha-D-glucosamine = UDP-N-acetyl-3-O-(1-carboxyvinyl)-alpha-D-glucosamine + phosphate [RHEA:18681]
Member: UDP-N-acetylmuramate--L-alanine ligase (EC 6.3.2.8). Genes: murC (AciX9_2704, E8WX86)
  UDP-N-acetyl-alpha-D-muramate + L-alanine + ATP = UDP-N-acetyl-alpha-D-muramoyl-L-alanine + ADP + phosphate + H(+) [RHEA:23372]
Member: UDP-N-acetylmuramoyl-L-alanyl-D-glutamate--2,6-diaminopimelate ligase (EC 6.3.2.13). Genes: murE (AciX9_2718, E8WXA0)
  UDP-N-acetyl-alpha-D-muramoyl-L-alanyl-D-glutamate + meso-2,6-diaminopimelate + ATP = UDP-N-acetyl-alpha-D-muramoyl-L-alanyl-gamma-D-glutamyl-meso-2,6-diaminopimelate + ADP + phosphate + H(+) [RHEA:23676]
Member: peptidoglycan glycosyltransferase (EC 2.4.99.28). Genes: rodA (AciX9_0894, E8X1P3)
  [GlcNAc-(1->4)-Mur2Ac(oyl-L-Ala-gamma-D-Glu-L-Lys-D-Ala-D-Ala)](n)-di-trans,octa-cis-undecaprenyl diphosphate + beta-D-GlcNAc-(1->4)-Mur2Ac(oyl-L-Ala-gamma-D-Glu-L-Lys-D-Ala-D-Ala)-di-trans,octa-cis-undecaprenyl diphosphate = [GlcNAc-(1->4)-Mur2Ac(oyl-L-Ala-gamma-D-Glu-L-Lys-D-Ala-D-Ala)](n+1)-di-trans,octa-cis-undecaprenyl diphosphate + di-trans,octa-cis-undecaprenyl diphosphate + H(+) [RHEA:23708]
Member: UDP-N-acetylmuramoyl-tripeptide--D-alanyl-D-alanine ligase (EC 6.3.2.10). Genes: murF (AciX9_2717, E8WX99)
  D-alanyl-D-alanine + UDP-N-acetyl-alpha-D-muramoyl-L-alanyl-gamma-D-glutamyl-meso-2,6-diaminopimelate + ATP = UDP-N-acetyl-alpha-D-muramoyl-L-alanyl-gamma-D-glutamyl-meso-2,6-diaminopimeloyl-D-alanyl-D-alanine + ADP + phosphate + H(+) [RHEA:28374]
Member: phospho-N-acetylmuramoyl-pentapeptide-transferase (EC 2.7.8.13). Genes: mraY (AciX9_2716, E8WX98)
  UDP-N-acetyl-alpha-D-muramoyl-L-alanyl-gamma-D-glutamyl-meso-2,6-diaminopimeloyl-D-alanyl-D-alanine + di-trans,octa-cis-undecaprenyl phosphate = di-trans,octa-cis-undecaprenyl diphospho-N-acetyl-alpha-D-muramoyl-L-alanyl-D-glutamyl-meso-2,6-diaminopimeloyl-D-alanyl-D-alanine + UMP [RHEA:28386]
Member: undecaprenyldiphospho-muramoylpentapeptide beta-N-acetylglucosaminyltransferase (EC 2.4.1.227). Genes: murG (AciX9_2710, E8WX92)
  di-trans,octa-cis-undecaprenyl diphospho-N-acetyl-alpha-D-muramoyl-L-alanyl-D-glutamyl-meso-2,6-diaminopimeloyl-D-alanyl-D-alanine + UDP-N-acetyl-alpha-D-glucosamine = di-trans,octa-cis-undecaprenyl diphospho-[N-acetyl-alpha-D-glucosaminyl-(1->4)]-N-acetyl-alpha-D-muramoyl-L-alanyl-D-glutamyl-meso-2,6-diaminopimeloyl-D-alanyl-D-alanine + UDP + H(+) [RHEA:31227]
Other members. Genes: AciX9_0382 (E8WXC1), AciX9_1982 (E8X174), AciX9_4405 (E8X7C1)
